L-serine biosynthesis in Halorubrum cibi

Class: Amino-acid biosynthesis. Proteins placed by automatic annotation (unreviewed entries).

Sub-pathway: L-serine from 3-phospho-D-glycerate
Step 1 of 3: phosphoglycerate dehydrogenase (EC 1.1.1.95). Genes: SAMN06264867_101330 (A0A521AQS7)
  (2R)-3-phosphoglycerate + NAD(+) = 3-phosphooxypyruvate + NADH + H(+) [RHEA:12641]

Not placed at a step:
Other members. Genes: SAMN06264867_101308 (A0A521AQD6)
